EMBL GEMs Hyphomicrobium facile DSM 1565: Alternate Carbon Metabolism
Organism: Hyphomicrobium facile DSM 1565
63 reactions and 58 genes.
The model file names no subsystems; reactions are grouped by the subsystem or pathway that their identifiers have in BiGG, VMH, KEGG or MetaCyc, so a group may be only a fragment of its pathway.

reaction | equation | compartment | EC | gene rule | PMID
2-dehydro-D-gluconate reductase (NADH) | H+ + NADH + 2-Dehydro-D-gluconate => D-Gluconate + NAD+ | cytosol | - | WP_092868085.1 | -
5-dehydro-D-gluconate reductase | 5-Dehydro-D-gluconate + H+ + NADPH <=> D-Gluconate + NADP+ | cytosol | 1.1.1.69 | WP_092869640.1 | -
Gluconokinase | ATP + D-Gluconate => 6-Phospho-D-gluconate + ADP + H+ | cytosol | 2.7.1.12 | - | -
2-dehydro-D-gluconate reductase (NADPH) | H+ + NADPH + 2-Dehydro-D-gluconate => D-Gluconate + NADP+ | cytosol | 1.1.1.215 | WP_092868085.1 | -
Arabinose-5-phosphate isomerase | D-Ribulose 5-phosphate <=> D-Arabinose 5-phosphate | cytosol | 5.3.1.13 | WP_092863909.1 | -
Alcohol dehydrogenase (methanol) | Methanol + NAD+ <=> Formaldehyde + H+ + NADH | cytosol | 1.1.1.244 | WP_092864409.1 | -
Alcohol dehydrogenase (glycerol) | D-Glyceraldehyde + H+ + NADH <=> Glycerol + NAD+ | cytosol | 1.1.1.72 | WP_092866038.1 | -
Glycerol kinase | ATP + Glycerol => ADP + Glycerol 3-phosphate + H+ | cytosol | 2.7.1.30 | WP_092868290.1 | -
Glycerol-3-phosphate dehydrogenase (NADP) | Glycerol 3-phosphate + NADP+ <=> Dihydroxyacetone phosphate + H+ + NADPH | cytosol | 1.1.1.94 | WP_092869183.1 | -
Alcohol dehydrogenase (butanol) | NAD+ + Butanol <=> Butanal + H+ + NADH | cytosol | 1.1.1, 1.1.1.- | WP_092866038.1 | -
Aldehyde dehydrogenase (butanal, NAD) | Butanal + H2O + NAD+ => Butyrate (n-C4:0) + 2 H+ + NADH | cytosol | - | WP_092867823.1 | -
Aldehyde dehydrogenase (phenylacetaldehyde, NAD) | H2O + NAD+ + Phenylacetaldehyde <=> 2 H+ + NADH + Phenylacetic acid | cytosol | 1.2.1.5 | WP_092868222.1 | -
Phenylacetate-CoA ligase | ATP + CoA + Phenylacetic acid => AMP + Phenylacetyl-CoA + Diphosphate | cytosol | 6.2.1.30 | WP_092865028.1 | -
Ring 1,2-phenylacetyl-CoA epoxidase (NADPH) | H+ + NADPH + O2 + Phenylacetyl-CoA => H2O + NADP+ + Ring 1,2-epoxyphenylacetyl-CoA | cytosol | - | - | -
Ring 1,2-epoxyphenylacetyl-CoA isomerase (oxepin-CoA forming) | Ring 1,2-epoxyphenylacetyl-CoA <=> 2-oxepin-2(3H)-ylideneacetyl-CoA | cytosol | - | WP_092867653.1 | -
Oxepin-CoA hydrolase/ 3-oxo-5,6-dehydrosuberyl-CoA semialdehyde dehydrogenase (NADP+) | 2-oxepin-2(3H)-ylideneacetyl-CoA + 2 H2O + NADP+ => 3-oxo-5,6-dehydrosuberyl-CoA + 2 H+ + NADPH | cytosol | - | - | -
3-oxo-5,6-dehydrosuberyl-CoA thiolase | 3-oxo-5,6-dehydrosuberyl-CoA + CoA => 2,3-dehydroadipyl-CoA + Acetyl-CoA | cytosol | 2.3.1.223 | - | -
2,3-dehydroadipyl-CoA hydratase | 2,3-dehydroadipyl-CoA + H2O <=> (3S)-3-Hydroxyadipyl-CoA | cytosol | 4.2.1.17 | WP_092866939.1 or WP_092867653.1 or WP_092869622.1 | -
3-hydroxyadipyl-CoA dehydrogenase (NAD+) | (3S)-3-Hydroxyadipyl-CoA + NAD+ <=> H+ + NADH + 3-Oxoadipyl-CoA | cytosol | 1.1.1.35 | - | -
Aldehyde dehydrogenase (propanal, NADP) | H2O + NADP+ + Propanal => 2 H+ + NADPH + Propionate (n-C3:0) | cytosol | - | WP_092863457.1 | -
Acetate-CoA ligase (ADP-forming) | ATP + CoA + Propionate (n-C3:0) => ADP + Phosphate + Propanoyl-CoA | cytosol | 6.2.1.13 | WP_092868947.1 | -
Phosphate acetyltransferase | Phosphate + Propanoyl-CoA => CoA + Propanoyl phosphate | cytosol | 2.3.1.8 | - | -
Propionate kinase | ADP + Propanoyl phosphate <=> ATP + Propionate (n-C3:0) | cytosol | 2.7.2.15 | WP_092863290.1 or WP_092868125.1 or WP_092869025.1 | -
L-fucose isomerase | D Arabinose <=> D-Ribulose | cytosol | 5.3.1.3 | WP_092868931.1 | -
3,5-cyclic-nucleotide phosphodiesterase | H2O + Cyclic diguanosine monophosphate => H+ + 5-Phosphoguanylyl(3->5)guanosine | cytosol | - | WP_092864442.1 or WP_092866497.1 or WP_092866748.1 or WP_092867779.1 or WP_092868565.1 or WP_092869426.1 | -
Cytidine hydrolase | Cytidine + H2O => Cytosine + D-Ribose | cytosol | 3.2.2.8 | - | -
Ribokinase | ATP + D-Ribose => ADP + H+ + Alpha-D-Ribose 5-phosphate | cytosol | 2.7.1.15 | WP_092866981.1 or WP_092868740.1 or WP_092869087.1 | -
Deoxyribokinase | ATP + Deoxyribose => 2-Deoxy-D-ribose 5-phosphate + ADP + H+ | cytosol | 2.7.1.15 | WP_092866981.1 | -
Deoxyribose-phosphate aldolase | 2-Deoxy-D-ribose 5-phosphate => Acetaldehyde + Glyceraldehyde 3-phosphate | cytosol | 4.1.2.4 | - | -
Aldehyde dehydrogenase (acetaldehyde, NAD) | Acetaldehyde + H2O + NAD+ => Acetate + 2 H+ + NADH | cytosol | 1.2.1.5 | WP_092862975.1 or WP_092863457.1 or WP_092864115.1 or WP_092867381.1 or WP_092867808.1 or WP_092867823.1 or WP_092868222.1 | -
Aldehyde dehydrogenase (acetaldehyde, NADP) | Acetaldehyde + H2O + NADP+ => Acetate + 2 H+ + NADPH | cytosol | 1.2.1.5 | WP_092863457.1 | -
D(-)-tartrate dehydratase | D-tartrate => H2O + Oxaloacetate | cytosol | 4.2.1.81 | WP_092869229.1 | -
Fatty acid oxidation (Butanoyl-CoA ) | Butanoyl-CoA + FAD + H2O + NAD+ => Acetoacetyl-CoA + FADH2 + H+ + NADH | cytosol | - | WP_092869622.1 and WP_092869724.1 | -
Fructose-1-phosphate kinase | ATP + D-Fructose 1-phosphate => ADP + D-Fructose 1,6-bisphosphate + H+ | cytosol | 2.7.1.56 | - | -
Hexokinase (D-fructose:ATP) | ATP + D-Fructose => ADP + D-Fructose 6-phosphate + H+ | cytosol | 2.7.1.4 | WP_092866981.1 | -
Mannose-6-phosphate isomerase | D-Mannose 6-phosphate <=> D-Fructose 6-phosphate | cytosol | 5.3.1.8 | WP_092868456.1 | -
Hydroxypyruvate isomerase | Hydroxypyruvate <=> 2-Hydroxy-3-oxopropanoate | cytosol | 5.3.1.22 | WP_092863863.1 | -
Tartronate semialdehyde reductase | 2-Hydroxy-3-oxopropanoate + H+ + NADH <=> (R)-Glycerate + NAD+ | cytosol | 1.1.1.60 | WP_092869726.1 | -
Hydroxypyruvate reductase (NADH) | H+ + Hydroxypyruvate + NADH => (R)-Glycerate + NAD+ | cytosol | 1.1.1.81 | WP_092868085.1 or WP_092868899.1 | -
Hydroxypyruvate reductase (NADPH) | H+ + Hydroxypyruvate + NADPH => (R)-Glycerate + NADP+ | cytosol | 1.1.1.81 | WP_092868085.1 | -
Lactaldehyde dehydrogenase | H2O + L-Lactaldehyde + NAD+ => 2 H+ + L-Lactate + NADH | cytosol | 1.2.1.22 | WP_092863457.1 or WP_092864115.1 or WP_092867823.1 or WP_092868127.1 | -
Lacaldehyde reductase (S-propane-1,2-diol forming) | H+ + L-Lactaldehyde + NADH <=> (S)-Propane-1,2-diol + NAD+ | cytosol | 1.1.1.77 | WP_092866038.1 | -
Malate decarboxylating oxidoreductase (decarboxylating) | D-Malate + NAD+ => CO2 + NADH + Pyruvate | cytosol | 1.1.1.83 | - | -
2-methylcitrate dehydratase | 2-Methylcitrate => Cis-2-Methylaconitate + H2O | cytosol | 4.2.1.79 | - | -
2-methylisocitrate dehydratase | Cis-2-Methylaconitate + H2O <=> Methylisocitrate | cytosol | 4.2.1.99 | WP_092868767.1 | -
Methylmalonyl-CoA mutase | Succinyl-CoA => (S)-Methylmalonyl-CoA | cytosol | - | WP_092862687.1 | -
Methylmalonyl-CoA decarboxylase | H+ + (S)-Methylmalonyl-CoA => CO2 + Propanoyl-CoA | cytosol | 4.1.1.9 | - | -
Methylmalonyl-CoA epimerase | (R)-Methylmalonyl-CoA <=> (S)-Methylmalonyl-CoA | cytosol | 5.1.99.1 | WP_092867587.1 | -
Methylmalonyl-CoA mutase | Succinyl-CoA => (R)-Methylmalonyl-CoA | cytosol | 5.4.99.2 | WP_092862687.1 or (WP_092864286.1 and WP_092864301.1) | -
Phosphoglycolate phosphatase | 2-Phosphoglycolate + H2O => Glycolate + Phosphate | cytosol | 3.1.3.18 | WP_092865740.1 or WP_092867515.1 or WP_092869725.1 | -
Phosphomannomutase | D-Mannose 1-phosphate <=> D-Mannose 6-phosphate | cytosol | 5.4.2.8 | WP_092869660.1 | -
Mannose 6-phosphate phosphatase | H2O + D-Mannose 6-phosphate => D-Mannose + Phosphate | cytosol | - | WP_092869039.1 | -
Hexokinase (D-mannose:ATP) | ATP + D-Mannose => ADP + H+ + D-Mannose 6-phosphate | cytosol | 2.7.1.7 | - | -
Alpha,alpha-trehalose-phosphate synthase (UDP-forming) | D-Glucose 6-phosphate + UDPglucose => H+ + Alpha,alpha'-Trehalose 6-phosphate + UDP | cytosol | 2.4.1.15 | WP_092866977.1 | -
Trehalose-phosphatase | H2O + Alpha,alpha'-Trehalose 6-phosphate => Phosphate + Trehalose | cytosol | 3.1.3.12 | WP_092863290.1 or WP_092866977.1 or WP_092868125.1 | -
Maltose trehalose isomerase | Trehalose <=> Maltose | cytosol | 5.4.99.16 | - | -
UDPglucose 4-epimerase | UDPglucose <=> UDPgalactose | cytosol | 5.1.3.2 | WP_092863915.1 or WP_092867033.1 or WP_092867493.1 or WP_092867699.1 or WP_092867723.1 | -
Uridine hydrolase | H2O + Uridine => D-Ribose + Uracil | cytosol | 3.2.2.3 | - | -
3-methyl-2-oxopentanoate dehydrogenase (ferredoxin) | (S)-3-Methyl-2-oxopentanoate + CoA + Ferredoxin (oxidized form 4:2) <=> CO2 + H+ + 2-Methylbutanoyl-CoA + Ferredoxin (reduced form 4:2) | cytosol | - | - | -
Gamma-glutamyl-gamma aminobutyric acid dehydrogenase | Gamma-glutamyl-gamma-butyraldehyde + H2O + NADP+ <=> Gamma-glutamyl-gamma aminobutyric acid + 2 H+ + NADPH | cytosol | 1.2.1.- | WP_092864115.1 or WP_092867381.1 | -
Gamma-glutamyl-gamma-aminobutyric acid hydrolase | Gamma-glutamyl-gamma aminobutyric acid + H2O => 4-Aminobutanoate + L-Glutamate | cytosol | 3.5.1.94 | WP_092862987.1 | -
Gamma glutamyl putrescine synthase | ATP + L-Glutamate + Putrescine => ADP + Gamma-glutamyl-putrescine + H+ + Phosphate | cytosol | 6.3.1.11 | WP_092867379.1 | -
Gamma glutamyl putrescine oxidase | Gamma-glutamyl-putrescine + H2O + O2 => Gamma-glutamyl-gamma-butyraldehyde + Hydrogen peroxide + Ammonium | cytosol | - | WP_092869421.1 | -